# Linoleic acid metabolism - Aspergillus puulaauensis
KEGG pathway apuu00591
Organism: Aspergillus puulaauensis (Eukaryotes > Fungi > Ascomycetes > Eurotiomycetes)
The steps and any description are KEGG's general ones. This genome's genes are matched to them by orthology.
Class: Metabolism > Lipid metabolism

[Reactions]
Phosphatidylcholine => Linoleate. Phosphatidylcholine + H2O <=> 1-Acyl-sn-glycero-3-phosphocholine + Linoleate (R07064, EC 3.1.1.4). Catalysed by TAG lipase / steryl ester hydrolase / phospholipase A2 / LPA acyltransferase: APUU_21402A; cytosolic phospholipase A2: APUU_51149S.
Linoleate => 8(R)-HPODE. Linoleate + Oxygen <=> 8(R)-HPODE (R07061, EC 1.13.11.60). Catalysed by linoleate 8R-lipoxygenase / 9,12-octadecadienoate 8-hydroperoxide 8R-isomerase: APUU_21090S.
8(R)-HPODE <=> 5S,8R-DiHODE (R09905, EC 5.4.4.5). Catalysed by linoleate 8R-lipoxygenase / 9,12-octadecadienoate 8-hydroperoxide 8R-isomerase: APUU_21090S.
Linoleate => (8E,10R,12Z)-10-Hydroperoxy-8,12-octadecadienoate. Linoleate + Oxygen <=> (8E,10R,12Z)-10-Hydroperoxy-8,12-octadecadienoate (R09811, EC 1.13.11.62). Catalysed by linoleate 10R-lipoxygenase: APUU_30756S.
